Organism: Lupinus albus
Source: MapMan bin assignment (PLAZA 5.0)

Genes assigned to this bin (5):
Lalb_Chr05g0216721, Lalb_Chr09g0326271, Lalb_Chr16g0382131, Lalb_Chr18g0046171, Lalb_Chr20g0108311

MapMan bin: Lipid metabolism > fatty acid biosynthesis > citrate shuttle > ATP-dependent citrate lyase heterodimer > alpha chain
Identifier: 5.1.1.2.1
Parent bin: Lipid metabolism > fatty acid biosynthesis > citrate shuttle > ATP-dependent citrate lyase heterodimer
